Entner-Doudoroff pathway in Spartinivicinus marinus

Class: Carbohydrate metabolism. Proteins placed by automatic annotation (unreviewed entries).

Member: phosphogluconate dehydratase (EC 4.2.1.12). Genes: edd (H0A36_22985, A0A853I7U0)
  6-phospho-D-gluconate = 2-dehydro-3-deoxy-6-phospho-D-gluconate + H2O [RHEA:17277]
